Organism: Brachypodius melanocephalos. Proteins placed by automatic annotation (unreviewed entries).

Member: purine-nucleoside phosphorylase (EC 2.4.2.1). Genes: Pnp (BRAATR_R01886, A0A7K7LWH3)
  guanosine + phosphate = alpha-D-ribose 1-phosphate + guanine [RHEA:13233]
  inosine + phosphate = alpha-D-ribose 1-phosphate + hypoxanthine [RHEA:27646]
  2'-deoxyinosine + phosphate = 2-deoxy-alpha-D-ribose 1-phosphate + hypoxanthine [RHEA:27750]
  2'-deoxyguanosine + phosphate = 2-deoxy-alpha-D-ribose 1-phosphate + guanine [RHEA:27738]

Pathway: purine nucleoside salvage (purine metabolism) in Brachypodius melanocephalos.
